Organism: Erigeron canadensis
Source: MapMan bin assignment (PLAZA 5.0)

Genes assigned to this bin (1):
- ECA247G0799

MapMan bin: Multi-process regulation > TOR (Target Of Rapamycin) signalling > TORC complex > regulatory component RAPTOR
Identifier: 27.10.1.2
Parent bin: Multi-process regulation > TOR (Target Of Rapamycin) signalling > TORC complex
